Organism: Psychrobacter phenylpyruvicus. Proteins placed by automatic annotation (unreviewed entries).

Sub-pathway: sulfite from sulfate
Step 1 of 3: sulfate adenylyltransferase (EC 2.7.7.4). Genes: sat (NCTC10526_01229, A0A379LK13)
  sulfate + ATP + H(+) = adenosine 5'-phosphosulfate + diphosphate [RHEA:18133]

Pathway: hydrogen sulfide biosynthesis (sulfur metabolism) in Psychrobacter phenylpyruvicus.
